Dimethylallyl diphosphate biosynthesis in Cordyceps fumosorosea ARSEF 2679

Class: Isoprenoid biosynthesis. Proteins placed by automatic annotation (unreviewed entries).

Sub-pathway: dimethylallyl diphosphate from isopentenyl diphosphate
Step 1 of 1: isopentenyl-diphosphate Delta-isomerase (EC 5.3.3.2). Genes: ISF_03270 (A0A168AL28)
  isopentenyl diphosphate = dimethylallyl diphosphate [RHEA:23284]
